Mannan Metabolism in Ktedonobacter racemifer DSM 44963 SOSP1 21
Subsystem of EMBL GEMs Ktedonobacter racemifer DSM 44963 SOSP1 21, a genome-scale metabolic model of Ktedonobacter racemifer DSM 44963 SOSP1 21. It holds 9 reactions and 3 genes.
The model file names no subsystems; reactions are grouped by the subsystem or pathway that their identifiers have in BiGG, VMH, KEGG or MetaCyc, so a group may be only a fragment of its pathway.

reaction | equation | compartment | EC | gene rule | PMID
GALMAN600a_e: Hydrolysis of galactomannan (extracellular) | 149 H2O + Galactomannan (n=600 repeat units mannose, alpha-1,4 man) -> 150 Galactomannan(n=4 repeat units mannose, alpha-1,4 man) | extracellular space | - | WP_007915716.1 | -
GALMAN600b_e: Hydrolysis of galactomannan (extracellular) | 99 H2O + Galactomannan (n=600 repeat units mannose, alpha-1,4 man) -> 100 Galactomannan(n=6 repeat units mannose, alpha-1,4 man) | extracellular space | - | WP_007915716.1 | -
GALMAN600c_e: Hydrolysis of galactomannan (extracellular) | 124 H2O + Galactomannan (n=600 repeat units mannose, alpha-1,4 man) -> 75 Galactomannan(n=4 repeat units mannose, alpha-1,4 man) + 50 Galactomannan(n=6 repeat units mannose, alpha-1,4 man) | extracellular space | - | WP_007915716.1 | -
GLCMAN600a_e: Hydrolysis of glucomannan (extracellular) | 149 H2O + Glucomannan (n=600 repeat units, glc beta-1,4 man) -> 150 Glucomannan (n=4 repeat units, glc beta-1,4 man) | extracellular space | - | WP_007915716.1 and WP_007919017.1 | -
GLCMAN600b_e: Hydrolysis of glucomannan (extracellular) | 99 H2O + Glucomannan (n=600 repeat units, glc beta-1,4 man) -> 100 Glucomannan (n=6 repeat units, glc beta-1,4 man) | extracellular space | - | WP_007915716.1 and WP_007919017.1 | -
GLCMAN600c_e: Hydrolysis of glucomannan (extracellular) | 124 H2O + Glucomannan (n=600 repeat units, glc beta-1,4 man) -> 75 Glucomannan (n=4 repeat units, glc beta-1,4 man) + 50 Glucomannan (n=6 repeat units, glc beta-1,4 man) | extracellular space | - | WP_007915716.1 and WP_007919017.1 | -
MANA3: Mannase | H2O + Mannotetraose -> D-Mannose + Mannotriose (beta-1,4) | cytosol | - | WP_007918687.1 | -
MANA2: Mannase | H2O + Mannotriose (beta-1,4) -> D-Mannose + Mannobiose (beta-1,4) | cytosol | - | WP_007918687.1 | -
MANA1: Mannase | H2O + Mannobiose (beta-1,4) -> 2 D-Mannose | cytosol | - | WP_007918687.1 | -

Genes: WP_007915716.1, WP_007919017.1, WP_007918687.1